Protein homeostasis > proteolysis > serine-type peptidase activities > chloroplast Clp-type protease complex
Brassica oleracea, MapMan bin assignment (PLAZA 5.0)

Identifier: 19.4.2.9
Parent bin: Protein homeostasis > proteolysis > serine-type peptidase activities
Child terms with annotated genes: Protein homeostasis > proteolysis > serine-type peptidase activities > chloroplast Clp-type protease complex > proteolytic core component ClpP1/3-6 (4); Protein homeostasis > proteolysis > serine-type peptidase activities > chloroplast Clp-type protease complex > non-proteolytic core component ClpR (6); Protein homeostasis > proteolysis > serine-type peptidase activities > chloroplast Clp-type protease complex > plant-specific stabilizing component ClpT (3); Protein homeostasis > proteolysis > serine-type peptidase activities > chloroplast Clp-type protease complex > chaperone component ClpC (3); Protein homeostasis > proteolysis > serine-type peptidase activities > chloroplast Clp-type protease complex > chaperone component ClpD (2); Protein homeostasis > proteolysis > serine-type peptidase activities > chloroplast Clp-type protease complex > adaptor component ClpS (2); Protein homeostasis > proteolysis > serine-type peptidase activities > chloroplast Clp-type protease complex > adaptor component ClpF (1)

Protein homeostasis > proteolysis > serine-type peptidase activities > chloroplast Clp-type protease complex > proteolytic core component ClpP1/3-6 (4):
- BolC6t39080H
- BolC7t43390H
- BolC8t46813H
- BolC8t49123H

Protein homeostasis > proteolysis > serine-type peptidase activities > chloroplast Clp-type protease complex > non-proteolytic core component ClpR (6):
BolC5t29467H, BolC7t45359H, BolC1t02494H, BolC5t32151H, BolC3t21255H, BolC8t48885H

Protein homeostasis > proteolysis > serine-type peptidase activities > chloroplast Clp-type protease complex > plant-specific stabilizing component ClpT (3):
BolC1t02015H BolC7t45911H BolC9t56282H

Protein homeostasis > proteolysis > serine-type peptidase activities > chloroplast Clp-type protease complex > chaperone component ClpC (3):
- BolC1t03075H
- BolC3t14321H
- BolC8t50010H

Protein homeostasis > proteolysis > serine-type peptidase activities > chloroplast Clp-type protease complex > chaperone component ClpD (2):
BolC3t14312H, BolC9t56875H

Protein homeostasis > proteolysis > serine-type peptidase activities > chloroplast Clp-type protease complex > adaptor component ClpS (2):
BolC6t38848H, BolC2t08590H

Protein homeostasis > proteolysis > serine-type peptidase activities > chloroplast Clp-type protease complex > adaptor component ClpF (1):
BolC7t43899H
